Organism: Chondrus crispus
Source: MapMan bin assignment (Mercator4 X4, Ensembl Plants 39)

UPF1 effector protein (1):
- CHC_T00007503001 (hypothetical protein)

MapMan bin: RNA processing > RNA decay > Nonsense-Mediated mRNA Decay (NMD)
Identifier: 16.8.2
Parent bin: RNA processing > RNA decay
Child terms with annotated genes: RNA processing > RNA decay > Nonsense-Mediated mRNA Decay (NMD) > UPF1 effector protein (1)
